L-phenylalanine degradation in Nonomuraea muscovyensis

Class: Amino-acid degradation. Proteins placed by automatic annotation (unreviewed entries).

Other members. Genes: FHU36_001828 (A0A7X0EXF8)
